Oleoresin biosynthesis in Pinus taeda

Class: Terpene metabolism. Proteins placed by automatic annotation (unreviewed entries).

Other members. Genes: Q84KL2
